Ahcyl1
Organism: Rattus norvegicus (translated from human by orthology)
Identifier: B5DFN2
Protein name: S-adenosylhomocysteine hydrolase-like protein 1

Regulation collected from pathway and interaction resources:
A0A8I6GCP2 acts on Ahcyl1 [SIGNOR; PMID 17635105]
Atr acts on Ahcyl1 [SPIKE; PMID 17478428]
Pdpk1 inhibits Ahcyl1 [SIGNOR; PMID 17635105]
Ppp1ca (Serine/threonine-protein phosphatase PP1-alpha catalytic subunit) acts on Ahcyl1 [DEPOD, SIGNOR; PMID 17635105]
Ppp1cb (Serine/threonine-protein phosphatase PP1-beta catalytic subunit) acts on Ahcyl1 [DEPOD, SIGNOR; PMID 17635105]
Ppp1cc (Serine/threonine-protein phosphatase PP1-gamma catalytic subunit) acts on Ahcyl1 [DEPOD, SIGNOR; PMID 17635105]
Signalling regulators without a cited paper, each acts on Ahcyl1: Prkd1 [iPTMnet]
A0A0G2JSI8 regulates transcription of Ahcyl1 [HTRIdb; PMID 20610535]
A0A8I5ZMQ8 induces transcription of Ahcyl1 [DoRothEA-A, ENCODE-proximal, HOCOMOCO, JASPAR, ORegAnno, PAZAR, DoRothEA confidence A; PMID 22951020]
Tp63 (Tumor protein 63) induces transcription of Ahcyl1 [HTRI, HTRIdb, DoRothEA confidence D; PMID 17521434]
Binding partners, no direction known: A0A8I6GMB4 [HuRI, IntAct; PMID 32296183]; A6JYZ6 [HINT, HuRI, IntAct; PMID 25910212, 25416956, 31515488, 32296183]; Ahcyl1 [HuRI, IntAct; PMID 25416956, 32296183]; Dach1 [HuRI, IntAct; PMID 25416956, 32296183]; ENSRNOG00000070249 [HuRI, IntAct; PMID 32296183]; Gem [HuRI, IntAct; PMID 25416956, 32296183]; Hexim2 [HINT, HuRI, IntAct; PMID 33961781, 32296183]; Itpr1 [HINT, HPRD; PMID 12525476, 27995898]; Josd2 [HINT, HuRI, IntAct; PMID 19615732, 33961781, 32296183]